phaeogem Chrysoparadoxa australica: assimilatory sulfate reduction III
Organism: Chrysoparadoxa australica
3 reactions and 9 genes.

reaction | equation | compartment | EC | gene rule | PMID
SULFATE-ADENYLYLTRANS-RXN: ATP:sulfate adenylyltransferase | ATP + H+ + sulfate <=> adenosine 5'-phosphosulfate + diphosphate | cytosol | - | (C_australica_Contig_142_21_1) or (C_australica_Contig_1523_1_1) or (C_australica_Contig_22012_1_1) or (C_australica_Contig_4609_1_1) | -
RXN-12019: AMP,sulfite:thioredoxin-disulfide oxidoreductase (adenosine-5'-phosphosulfate-forming) | adenosine 5'-phosphosulfate + a reduced thioredoxin => sulfite + AMP + an oxidized thioredoxin + 2 H+ | cytosol | - | (C_australica_Contig_317_7_1) or (C_australica_Contig_21004_2_1) | -
SULFITE-REDUCT-RXN: hydrogen-sulfide:NADP+ oxidoreductase | sulfite + 3 NADPH + 5 H+ => hydrogen sulfide + 3 NADP+ + 3 H2O | cytosol | - | (C_australica_Contig_14508_1_1) or (C_australica_Contig_220_12_2) or (C_australica_Contig_35_18_4 and C_australica_Contig_14508_1_1) | -